One subsystem of Gut microbiome atlas model msp_1037, a genome-scale metabolic model of unclassified Clostridiales 2 (metagenomic species pangenome msp_1037): 5 reactions.
The model file names no subsystems; reactions are grouped by the subsystem or pathway that their identifiers have in BiGG, VMH, KEGG or MetaCyc, so a group may be only a fragment of its pathway.

- NADPH + O2 + Tamoxifen -> H2O + NADP + Tamoxifen N-oxide in the cytosol. tamoxifen,NADPH:oxygen oxidoreductase (N-oxide-forming) (EC 1.14.13.8), no gene assigned.
- NADH + H+ + Aldophosphamide <-> NAD + Alcophosphamide in the cytosol. alcophosphamide:NAD+ oxidoreductase (EC 1.1.1.1), no gene assigned.
- NADH + H+ + 3-Carbamoyl-2-phenylpropionaldehyde -> NAD + 2-Phenyl-1,3-propanediol monocarbamate in the cytosol. 2-phenyl-1,3-propanediol monocarbamate:NAD+ oxidoreductase (EC 1.1.1.1), no gene assigned.
- NADH + H+ + 5-Phenyl-1,3-oxazinane-2,4-dione -> NAD + 4-Hydroxy-5-phenyltetrahydro-1,3-oxazin-2-one in the cytosol. 4-hydroxy-5-phenyltetrahydro-1,3-oxazin-2-one:NAD+ oxidoreductase (EC 1.1.1.1), no gene assigned.
- H2O + Monoethylglycinexylidide <-> H+ + 2,6-DMA + N-Ethylglycine in the cytosol. Monoethylglycinexylidide amidohydrolase (EC 3.1.1.1), no gene assigned.

Subsystem: Drug metabolism - cytochrome P450